Type IV secretion system in Trichlorobacter lovleyi IAE

Genome GCF_015239775.1 (Thermodesulfobacteriota); 3 of 18 orthologous groups present.

- VirB2, Type IV secretion/DNA transfer system pilin VirB2/TrbC (COG3838): FY034_RS18290 (WP_041111012.1, 130 aa)
- VirD4, Type IV secretion/DNA transfer system ATPase VirD4/TraG/TraD (COG3505): FY034_RS17300 (WP_265555534.1, 452 aa)
- TrbD, Type IV secretion/DNA transfer system protein TrbD, VirB3/TrbD family (COG5268): FY034_RS18285 (WP_004883097.1, 90 aa)
Not found in this genome: VirB1 (COG6031), VirB3 (COG3702), VirB4 (COG3451), VirB5 (COG6032), VirB6 (COG3704), VirB7 (COG6033), VirB8 (COG3736), VirB9 (COG3504), VirB10 (COG2948), VirB11 (COG0630), VirD2 (COG3843), VirJ (COG3946), TraF (COG4959), TrbF (COG3701), TrbL (COG3846)
